Lipoprotein biosynthesis (diacylglyceryl transfer) in Streptomyces curacoi

Class: Protein modification. Proteins placed by automatic annotation (unreviewed entries).

Member: phosphatidylglycerol--prolipoprotein diacylglyceryl transferase (EC 2.5.1.145). Genes: lgt (AQI70_01640, A0A124H815)
  L-cysteinyl-[prolipoprotein] + a 1,2-diacyl-sn-glycero-3-phospho-(1'-sn-glycerol) = an S-1,2-diacyl-sn-glyceryl-L-cysteinyl-[prolipoprotein] + sn-glycerol 1-phosphate + H(+) [RHEA:56712]
